UMP biosynthesis via salvage pathway in Corynebacterium phocae

Class: Pyrimidine metabolism. Proteins placed by automatic annotation (unreviewed entries).

Sub-pathway: UMP from uracil
Step 1 of 1: uracil phosphoribosyltransferase (EC 2.4.2.9). Genes: upp (CPHO_09840, A0A1L7D522)
  UMP + diphosphate = 5-phospho-alpha-D-ribose 1-diphosphate + uracil [RHEA:13017]
